Organism: Agrobacterium albertimagni AOL15. Proteins placed by automatic annotation (unreviewed entries).

Sub-pathway: N(2)-acetyl-L-ornithine from L-glutamate
Step 1 of 4: amino-acid N-acetyltransferase (EC 2.3.1.1); glutamate N-acetyltransferase (EC 2.3.1.35). Genes: argJ (QWE_23834, K2Q7S4)
  L-glutamate + acetyl-CoA = N-acetyl-L-glutamate + CoA + H(+) [RHEA:24292]
  N(2)-acetyl-L-ornithine + L-glutamate = N-acetyl-L-glutamate + L-ornithine [RHEA:15349]
Step 2 of 4: acetylglutamate kinase (EC 2.7.2.8). Genes: argB (QWE_20058, K2PYM3)
  N-acetyl-L-glutamate + ATP = N-acetyl-L-glutamyl 5-phosphate + ADP [RHEA:14629]
Step 3 of 4: N-acetyl-gamma-glutamyl-phosphate reductase (EC 1.2.1.38). Genes: argC (QWE_17718, K2Q3Z6)
  N-acetyl-L-glutamate 5-semialdehyde + phosphate + NADP(+) = N-acetyl-L-glutamyl 5-phosphate + NADPH + H(+) [RHEA:21588]
Step 4 of 4: acetylornithine transaminase (EC 2.6.1.11). Genes: argD (QWE_19843, K2QS07)
  N(2)-acetyl-L-ornithine + 2-oxoglutarate = N-acetyl-L-glutamate 5-semialdehyde + L-glutamate [RHEA:18049]

Sub-pathway: carbamoyl phosphate from bicarbonate
Step 1 of 1: carbamoyl-phosphate synthase (glutamine-hydrolyzing) (EC 6.3.5.5). Genes: carA (QWE_07736, K2QX51)
  hydrogencarbonate + L-glutamine + 2 ATP + H2O = carbamoyl phosphate + L-glutamate + 2 ADP + phosphate + 2 H(+) [RHEA:18633]
  L-glutamine + H2O = L-glutamate + NH4(+) [RHEA:15889]
Step 1 of 1: carbamoyl-phosphate synthase (glutamine-hydrolyzing) (EC 6.3.5.5); carbamoyl-phosphate synthase (ammonia) (EC 6.3.4.16). Genes: carB (QWE_07786, K2Q469)
  hydrogencarbonate + L-glutamine + 2 ATP + H2O = carbamoyl phosphate + L-glutamate + 2 ADP + phosphate + 2 H(+) [RHEA:18633]
  hydrogencarbonate + NH4(+) + 2 ATP = carbamoyl phosphate + 2 ADP + phosphate + 2 H(+) [RHEA:18029]

Sub-pathway: L-arginine from L-ornithine and carbamoyl phosphate
Step 2 of 3: argininosuccinate synthase (EC 6.3.4.5). Genes: argG (QWE_02190, K2QJL4)
  L-citrulline + L-aspartate + ATP = 2-(N(omega)-L-arginino)succinate + AMP + diphosphate + H(+) [RHEA:10932]
Step 3 of 3: argininosuccinate lyase (EC 4.3.2.1). Genes: argH (QWE_02810, K2Q8E0), argH (QWE_00090, K2QK32)
  2-(N(omega)-L-arginino)succinate = fumarate + L-arginine [RHEA:24020]

Pathway: L-arginine biosynthesis (amino-acid biosynthesis) in Agrobacterium albertimagni AOL15.
